One subsystem of EMBL GEMs Blautia schinkii DSM 10518, a genome-scale metabolic model of Blautia schinkii DSM 10518: 3 reactions and 9 genes.
The model file names no subsystems; reactions are grouped by the subsystem or pathway that their identifiers have in BiGG, VMH, KEGG or MetaCyc, so a group may be only a fragment of its pathway.

1. Glutamine synthetase, EC 6.3.1.2
   ATP + L-Glutamate + Ammonium => ADP + L-Glutamine + H+ + Phosphate  (cytosol)
   Genes: WP_044940428.1 or WP_044942945.1 or WP_044946814.1

2. Glutamate synthase (NADPH), EC 1.4.1.13
   2-Oxoglutarate + L-Glutamine + H+ + NADPH => 2 L-Glutamate + NADP+  (cytosol)
   Genes: (WP_044940254.1 and WP_044940257.1) or (WP_044940873.1 and WP_044942939.1) or (WP_044942939.1 and WP_044947775.1)

3. Glutamate dehydrogenase (NADP), EC 1.4.1.4
   L-Glutamate + H2O + NADP+ <=> 2-Oxoglutarate + H+ + NADPH + Ammonium  (cytosol)
   Genes: WP_044947118.1

Genes: WP_044940428.1, WP_044942945.1, WP_044946814.1, WP_044947118.1, WP_044940254.1, WP_044940257.1, WP_044940873.1, WP_044942939.1, WP_044947775.1

Subsystem: Glutamate metabolism